UDP-N-acetyl-alpha-D-glucosamine biosynthesis in Rubrobacter xylanophilus

Class: Nucleotide-sugar biosynthesis. Proteins placed by automatic annotation (unreviewed entries).

Sub-pathway: UDP-N-acetyl-alpha-D-glucosamine from N-acetyl-alpha-D-glucosamine 1-phosphate
Step 1 of 1: UDP-N-acetylglucosamine diphosphorylase (EC 2.7.7.23); glucosamine-1-phosphate N-acetyltransferase (EC 2.3.1.157). Genes: glmU (RxyAA322_01700, A0A510HEF9)
  N-acetyl-alpha-D-glucosamine 1-phosphate + UTP + H(+) = UDP-N-acetyl-alpha-D-glucosamine + diphosphate [RHEA:13509]
  alpha-D-glucosamine 1-phosphate + acetyl-CoA = N-acetyl-alpha-D-glucosamine 1-phosphate + CoA + H(+) [RHEA:13725]
